MapMan bin: Chromatin organisation > post-translational histone modification > histone acetylation > NuA4 histone acetyltransferase complex > Piccolo module > acetyltransferase component HAM
Species: Miscanthus sinensis
Database: MapMan bin assignment (PLAZA 5.0)
Identifier: 12.3.1.1.1.3
Parent bin: Chromatin organisation > post-translational histone modification > histone acetylation > NuA4 histone acetyltransferase complex > Piccolo module

Genes assigned to this bin (2):
- Misin03G346800
- Misin04G365300
